Transport reactions in Haemonchus contortus (part 1 of 15)
Subsystem of Haecon_GEMv0.1 (haecon-GEM), a genome-scale metabolic model of Haemonchus contortus. It holds 3417 reactions and 175 genes.

reaction | equation | compartment | EC | gene rule | PMID
MAR08771 | GSH [cytosol] → GSH [mitochondria] | several | - | V3C99_001739 | 25637873, 34707288, 35513392
MAR07294 | glucosyl-(alpha-D-mannosyl)6-beta-D-mannosyl-diacetylchitobiosyl-L-asparagine (protein) [endoplasmic reticulum] → glucosyl-(alpha-D-mannosyl)6-beta-D-mannosyl-diacetylchitobiosyl-L-asparagine (protein) [Golgi apparatus] | several | - | - | -
MAR07295 | (alpha-D-Glucosyl)3-(alpha-D-mannosyl)8-beta-D-mannosyl-diacetylchitobiosyl-L-asparagine (protein) [endoplasmic reticulum] → (alpha-D-Glucosyl)3-(alpha-D-mannosyl)8-beta-D-mannosyl-diacetylchitobiosyl-L-asparagine (protein) [Golgi apparatus] | several | - | - | -
MAR07296 | (alpha-D-Glucosyl)2-(alpha-D-mannosyl)8-beta-D-mannosyl-diacetylchitobiosyl-L-asparagine (protein) [endoplasmic reticulum] → (alpha-D-Glucosyl)2-(alpha-D-mannosyl)8-beta-D-mannosyl-diacetylchitobiosyl-L-asparagine (protein) [Golgi apparatus] | several | - | - | -
MAR07297 | (alpha-D-Glucosyl)-(alpha-D-mannosyl)8-beta-D-mannosyl-diacetylchitobiosyl-L-asparagine (protein) [endoplasmic reticulum] → (alpha-D-Glucosyl)-(alpha-D-mannosyl)8-beta-D-mannosyl-diacetylchitobiosyl-L-asparagine (protein) [Golgi apparatus] | several | - | - | -
MAR07298 | glucosyl-(alpha-D-mannosyl)7-beta-D-mannosyl-diacetylchitobiosyl-L-asparagine, isoform B (protein) [endoplasmic reticulum] → glucosyl-(alpha-D-mannosyl)7-beta-D-mannosyl-diacetylchitobiosyl-L-asparagine, isoform B (protein) [Golgi apparatus] | several | - | - | -
MAR07299 | glucosyl-(alpha-D-mannosyl)7-beta-D-mannosyl-diacetylchitobiosyl-L-asparagine, isoform C (protein) [endoplasmic reticulum] → glucosyl-(alpha-D-mannosyl)7-beta-D-mannosyl-diacetylchitobiosyl-L-asparagine, isoform C (protein) [Golgi apparatus] | several | - | - | -
MAR07300 | (alpha-D-mannosyl)7-beta-D-mannosyl-diacetylchitobiosyl-L-asparagine, isoform B (protein) [endoplasmic reticulum] → (alpha-D-mannosyl)7-beta-D-mannosyl-diacetylchitobiosyl-L-asparagine, isoform B (protein) [Golgi apparatus] | several | - | - | -
MAR02514 | (4Z,7Z,10Z,13Z,16Z,19Z)-docosahexaenoyl-CoA [cytosol] ⇌ (4Z,7Z,10Z,13Z,16Z,19Z)-docosahexaenoyl-CoA [peroxisome] | several | - | - | -
MAR02412 | (4Z,7Z,10Z,13Z,16Z)-docosapentaenoyl-CoA [cytosol] ⇌ (4Z,7Z,10Z,13Z,16Z)-docosapentaenoyl-CoA [peroxisome] | several | - | - | -
MAR03106 | acetyl-CoA [cytosol] ⇌ acetyl-CoA [peroxisome] | several | - | - | -
MAR03481 | ATP [cytosol] + 2 H2O [cytosol] + (3R)-phytanoyl-CoA [cytosol] ⇌ ADP [cytosol] + CoA [cytosol] + 2 H+ [cytosol] + (3R)-phytanic acid [peroxisome] + Pi [cytosol] | several | - | V3C99_011624 | 24333844, 33500543
MAR03517 | 4(R),8-dimethyl-nonanoyl-CoA [cytosol] ⇌ 4(R),8-dimethyl-nonanoyl-CoA [peroxisome] | several | 1.5.1.10 | V3C99_013429 | 1703300
Fatty Acid Transport via Diffusion | (3S)-phytanic acid [extracellular] ⇌ (3S)-phytanic acid [cytosol] | several | 1.14.99.1 | - | -
MAR01622 | 3alpha,7alpha,12alpha-trihydroxy-5beta-cholestanate [cytosol] + ATP [cytosol] + H2O [cytosol] → 3alpha,7alpha,12alpha-trihydroxy-5beta-cholestanate [peroxisome] + ADP [cytosol] + H+ [cytosol] + Pi [cytosol] | several | - | V3C99_011624 | 17173541
MAR01623 | 3alpha,7alpha,12alpha-trihydroxy-5beta-cholestanate [cytosol] ⇌ 3alpha,7alpha,12alpha-trihydroxy-5beta-cholestanate [peroxisome] | several | - | - | -
Lipid, Flip-Flop Intracellular Transport | 3alpha,7alpha,12alpha-trihydroxy-5beta-cholestanate [mitochondria] ⇌ 3alpha,7alpha,12alpha-trihydroxy-5beta-cholestanate [peroxisome] | several | 2.3.1.21 | - | 12840657
MAR01679 | 5beta-cholestane-3alpha,7alpha-diol [cytosol] ⇌ 5beta-cholestane-3alpha,7alpha-diol [mitochondria] | several | - | - | 12543708
MAR01694 | 3alpha,7alpha-dihydroxy-5beta-cholestanate [cytosol] ⇌ 3alpha,7alpha-dihydroxy-5beta-cholestanate [mitochondria] | several | 2.3.1.176, 2.3.1.16 | V3C99_000507 or V3C99_002456 or V3C99_015297 | 12543708
Lipid, Flip-Flop Intracellular Transport | 3alpha,7alpha-dihydroxy-5beta-cholestanate [mitochondria] ⇌ 3alpha,7alpha-dihydroxy-5beta-cholestanate [peroxisome] | several | 4.1.1.34 | - | 12840657
MAR01695 | 3alpha,7alpha-dihydroxy-5beta-cholestanate [cytosol] ⇌ 3alpha,7alpha-dihydroxy-5beta-cholestanate [endoplasmic reticulum] | several | - | - | 12543708
MAR01696 | 3alpha,7alpha-dihydroxy-5beta-cholestanate [cytosol] + ATP [cytosol] + H2O [cytosol] → 3alpha,7alpha-dihydroxy-5beta-cholestanate [peroxisome] + ADP [cytosol] + H+ [cytosol] + Pi [cytosol] | several | - | V3C99_011624 | 17173541
MAR01701 | 25(R)DHCA-CoA [cytosol] ⇌ 25(R)DHCA-CoA [peroxisome] | several | - | - | 12543708
MAR01702 | 25(R)DHCA-CoA [endoplasmic reticulum] + 2 ATP [endoplasmic reticulum] + 2 H2O [endoplasmic reticulum] → 25(R)DHCA-CoA [peroxisome] + 2 ADP [endoplasmic reticulum] + 2 H+ [endoplasmic reticulum] + 2 Pi [endoplasmic reticulum] | several | - | - | 12543708, 17034878
MAR01717 | chenodeoxycholoyl-CoA [cytosol] ⇌ chenodeoxycholoyl-CoA [peroxisome] | several | - | - | 10884298, 6469982
MAR01725 | chenodeoxycholoyl-CoA [cytosol] ⇌ chenodeoxycholoyl-CoA [endoplasmic reticulum] | several | - | - | 10884298, 6469982
MAR01744 | 5beta-cholestan-3alpha,7alpha,12alpha,24(S)-tetrol [cytosol] → 5beta-cholestan-3alpha,7alpha,12alpha,24(S)-tetrol [mitochondria] | several | - | - | 12543708
MAR01745 | 5beta-cholestan-3alpha,7alpha,24(S)-triol [cytosol] → 5beta-cholestan-3alpha,7alpha,24(S)-triol [mitochondria] | several | - | - | 12543708
MAR01752 | tetraHCA [mitochondria] → tetraHCA [cytosol] | several | - | - | 12543708
MAR01753 | 3,7,24THCA [mitochondria] → 3,7,24THCA [cytosol] | several | - | - | 12543708
MAR01758 | 25(R)TetraHCA-CoA [cytosol] → 25(R)TetraHCA-CoA [peroxisome] | several | - | - | 12543708
MAR01759 | 3,7,24THCA-CoA [cytosol] → 3,7,24THCA-CoA [peroxisome] | several | - | - | 12543708
MAR01764 | 27-hydroxycholesterol [cytosol] ⇌ 27-hydroxycholesterol [mitochondria] | several | - | - | -
MAR01772 | 5beta-cholestane-3alpha,7alpha,12alpha,26-tetrol [cytosol] ⇌ 5beta-cholestane-3alpha,7alpha,12alpha,26-tetrol [mitochondria] | several | - | - | 12543708
MAR01774 | 5beta-cholestane-3alpha,7alpha,26-triol [cytosol] → 5beta-cholestane-3alpha,7alpha,26-triol [mitochondria] | several | - | - | 12543708
MAR01854 | chenodiol [cytosol] ⇌ chenodiol [endoplasmic reticulum] | several | - | - | 15975683
MAR01857 | 2 ATP [peroxisome] + 2 H2O [peroxisome] + taurocholate [peroxisome] → 2 ADP [peroxisome] + 2 H+ [peroxisome] + 2 Pi [peroxisome] + taurocholate [extracellular] | several | - | - | 12663868, 14716480, 15209530, 15297262, 1599411, 17416343, 9068608
MAR01855 | Na+ [extracellular] + taurocholate [extracellular] → Na+ [cytosol] + taurocholate [cytosol] | several | - | V3C99_000669 | 6469982
Bile Acid Intracellular Transport | taurocholate [extracellular] ⇌ taurocholate [cytosol] | several | 6.2.1.5 | - | -
Bile Acid Intracellular Transport | taurocholate [peroxisome] ⇌ taurocholate [cytosol] | several | 3.2.1.26 | - | -
MAR01878 | HCO3- [cytosol] + taurocholate [extracellular] → HCO3- [extracellular] + taurocholate [cytosol] | several | - | V3C99_001827 | -
MAR01898 | glutathionyl-leukotriene C4 [cytosol] + HCO3- [cytosol] + noradrenaline [extracellular] ⇌ glutathionyl-leukotriene C4 [extracellular] + HCO3- [extracellular] + noradrenaline [cytosol] | several | - | V3C99_004581 | 14579113
MAR01901 | glutathionyl-leukotriene C4 [cytosol] + HCO3- [cytosol] + serotonin [extracellular] ⇌ glutathionyl-leukotriene C4 [extracellular] + HCO3- [extracellular] + serotonin [cytosol] | several | - | V3C99_004581 | 14579113
MAR01904 | acetylcholine [extracellular] + glutathionyl-leukotriene C4 [cytosol] + HCO3- [cytosol] ⇌ acetylcholine [cytosol] + glutathionyl-leukotriene C4 [extracellular] + HCO3- [extracellular] | several | - | V3C99_004581 | 14579113
MAR01905 | acetylcholine [extracellular] + HCO3- [cytosol] + S-glutathionyl-2-4-dinitrobenzene [cytosol] ⇌ acetylcholine [cytosol] + HCO3- [extracellular] + S-glutathionyl-2-4-dinitrobenzene [extracellular] | several | - | V3C99_004581 | 14579113
MAR01906 | acetylcholine [extracellular] + HCO3- [cytosol] + S-glutathionyl-ethacrynic acid [cytosol] ⇌ acetylcholine [cytosol] + HCO3- [extracellular] + S-glutathionyl-ethacrynic acid [extracellular] | several | - | V3C99_004581 | 14579113
MAR07681 | 3 acetylcholine [cytosol] + 2 ATP [cytosol] + 2 H2O [cytosol] → 3 acetylcholine [extracellular] + 2 ADP [cytosol] + 2 H+ [cytosol] + 2 Pi [cytosol] | several | - | V3C99_009415 | -
MAR08363 | acetylcholine [cytosol] ⇌ acetylcholine [nucleus] | several | - | - | -
Acetylcholine Secretion via Secretory Vesicle (ATP Driven) | acetylcholine [cytosol] + ATP [cytosol] + H2O [cytosol] → acetylcholine [extracellular] + ADP [cytosol] + H+ [cytosol] + Pi [cytosol] | several | - | V3C99_009415 | 12827358, 15383652
MAR01899 | HCO3- [cytosol] + noradrenaline [extracellular] + S-glutathionyl-2-4-dinitrobenzene [cytosol] ⇌ HCO3- [extracellular] + noradrenaline [cytosol] + S-glutathionyl-2-4-dinitrobenzene [extracellular] | several | - | V3C99_004581 | 14579113
MAR01900 | HCO3- [cytosol] + noradrenaline [extracellular] + S-glutathionyl-ethacrynic acid [cytosol] ⇌ HCO3- [extracellular] + noradrenaline [cytosol] + S-glutathionyl-ethacrynic acid [extracellular] | several | - | V3C99_004581 | 14579113
MAR01902 | HCO3- [cytosol] + serotonin [extracellular] + S-glutathionyl-2-4-dinitrobenzene [cytosol] ⇌ HCO3- [extracellular] + serotonin [cytosol] + S-glutathionyl-2-4-dinitrobenzene [extracellular] | several | - | V3C99_004581 | 14579113
MAR01903 | HCO3- [cytosol] + serotonin [extracellular] + S-glutathionyl-ethacrynic acid [cytosol] ⇌ HCO3- [extracellular] + serotonin [cytosol] + S-glutathionyl-ethacrynic acid [extracellular] | several | - | V3C99_004581 | 14579113
MAR01907 | dopamine [extracellular] + glutathionyl-leukotriene C4 [cytosol] + HCO3- [cytosol] ⇌ dopamine [cytosol] + glutathionyl-leukotriene C4 [extracellular] + HCO3- [extracellular] | several | - | V3C99_004581 | 14579113
MAR01908 | dopamine [extracellular] + HCO3- [cytosol] + S-glutathionyl-2-4-dinitrobenzene [cytosol] ⇌ dopamine [cytosol] + HCO3- [extracellular] + S-glutathionyl-2-4-dinitrobenzene [extracellular] | several | - | V3C99_004581 | 14579113
MAR01909 | dopamine [extracellular] + HCO3- [cytosol] + S-glutathionyl-ethacrynic acid [cytosol] ⇌ dopamine [cytosol] + HCO3- [extracellular] + S-glutathionyl-ethacrynic acid [extracellular] | several | - | V3C99_004581 | 14579113
MAR07636 | 2 ATP [cytosol] + 3 dopamine [cytosol] + 2 H2O [cytosol] → 2 ADP [cytosol] + 3 dopamine [extracellular] + 2 H+ [cytosol] + 2 Pi [cytosol] | several | - | V3C99_017761 | -
MAR06733 | dopamine [extracellular] + 2 Na+ [extracellular] → dopamine [cytosol] + 2 Na+ [cytosol] | several | - | V3C99_006008 | -
Secretion of Dopamine via Secretory Vesicle (ATP Driven) | ATP [cytosol] + dopamine [cytosol] + H2O [cytosol] → ADP [cytosol] + dopamine [extracellular] + H+ [cytosol] + Pi [cytosol] | several | 2.1.1.6 | V3C99_017761 | 12827358, 15383652
Bicarbonate Transport (HCl/ (Hcl/NaHCO3 Antiport) | chloride [cytosol] + H+ [cytosol] + HCO3- [extracellular] + Na+ [extracellular] ⇌ chloride [extracellular] + H+ [extracellular] + HCO3- [cytosol] + Na+ [cytosol] | several | - | V3C99_004763 | 14722772
MAR05454 | chloride [extracellular] + 2 Na+ [extracellular] + taurine [extracellular] → chloride [cytosol] + 2 Na+ [cytosol] + taurine [cytosol] | several | - | V3C99_007281 | 12719981
MAR05990 | chloride [cytosol] + K+ [cytosol] → chloride [extracellular] + K+ [extracellular] | several | - | V3C99_009272 | 12739168, 8663127
MAR06058 | chloride [extracellular] → chloride [cytosol] | several | - | V3C99_004142 | 12811560
Transport of 3-Ureidopropionate | chloride [extracellular] + 2 Na+ [extracellular] + 3-ureidopropionate [extracellular] ⇌ 3-ureidopropionate [cytosol] + chloride [cytosol] + 2 Na+ [cytosol] | several | - | - | -
Transport of 3-Ureidopropionate | H+ [extracellular] + 3-ureidopropionate [extracellular] ⇌ 3-ureidopropionate [cytosol] + H+ [cytosol] | several | - | - | -
Transport of 3-Ureidopropionate | 3-ureidopropionate [extracellular] ⇌ 3-ureidopropionate [cytosol] | several | - | - | -
Betaine Transport by Bgt | betaine [extracellular] + chloride [extracellular] + Na+ [extracellular] ⇌ betaine [cytosol] + chloride [cytosol] + Na+ [cytosol] | several | - | V3C99_010590 | -
MAR08890 | betaine [cytosol] ⇌ betaine [mitochondria] | several | - | - | -
GABA Transport by Bgt | 4-aminobutyrate [extracellular] + chloride [extracellular] + Na+ [extracellular] ⇌ 4-aminobutyrate [cytosol] + chloride [cytosol] + Na+ [cytosol] | several | - | V3C99_010590 | -
MAR04692 | 4-aminobutyrate [cytosol] ⇌ 4-aminobutyrate [mitochondria] | several | - | - | -
Transport of GABA | 4-aminobutyrate [cytosol] → 4-aminobutyrate [nucleus] | several | - | - | -
Malonate Transport, Antiport with Chloride | chloride [extracellular] + malonate [cytosol] ⇌ chloride [cytosol] + malonate [extracellular] | several | - | - | 3627105
Transport of L-Cysteate, Taurine Transport System | chloride [extracellular] + 2 Na+ [extracellular] + L-cysteate [extracellular] ⇌ chloride [cytosol] + L-cysteate [cytosol] + 2 Na+ [cytosol] | several | - | - | 4716833
Chloride Hydroxide Mitochondrial Transport | hydroxide [cytosol] + chloride [mitochondria] ⇌ chloride [cytosol] + hydroxide [mitochondria] | several | - | - | -
CLCFTRtm | chloride [cytosol] ⇌ chloride [mitochondria] | several | - | - | -
Transport of L-Cysteate, Diffusion | L-cysteate [cytosol] → L-cysteate [mitochondria] | several | - | - | -
MAR07903 | malonate [cytosol] ⇌ malonate [extracellular] | several | - | - | -
Malonate Transport, Antiport with Bicarbonate | HCO3- [extracellular] + malonate [cytosol] ⇌ HCO3- [cytosol] + malonate [extracellular] | several | - | - | 3627105
MAR01914 | HCO3- [cytosol] + sulfate [extracellular] → HCO3- [extracellular] + sulfate [cytosol] | several | - | V3C99_004142 | 12759755
Transport of Phosphoenolpyruvate | HCO3- [extracellular] + PEP [cytosol] ⇌ HCO3- [cytosol] + PEP [extracellular] | several | 1.5.1.2 | - | -
MAR04946 | 2 HCO3- [cytosol] + sulfate [extracellular] → 2 HCO3- [extracellular] + sulfate [cytosol] | several | - | V3C99_004142 | 12759755
Transport of Deoxycholate, Antiport with Bicarbonate | 3alpha,12alpha-dihydroxy-5beta-cholanate [cytosol] + HCO3- [extracellular] ⇌ HCO3- [cytosol] + 3alpha,12alpha-dihydroxy-5beta-cholanate [extracellular] | several | - | - | 9334206
MAR05432 | HCO3- [cytosol] + Na+ [cytosol] → HCO3- [extracellular] + Na+ [extracellular] | several | - | V3C99_004763 | -
Transport of Taurodeoxycholate, Antiport with Bicarbonate | HCO3- [extracellular] + taurodeoxycholate [cytosol] ⇌ HCO3- [cytosol] + taurodeoxycholate [extracellular] | several | - | - | 9334206
MAR05448 | HCO3- [cytosol] + 2 Na+ [cytosol] → HCO3- [extracellular] + 2 Na+ [extracellular] | several | - | V3C99_004763 | 14722772
Transport of 5Beta-Cholestane-3Alpha, 7Alpha, 12Alpha, 24S, 25-Pentol, Atiport with Bicarbonate | HCO3- [extracellular] + 5beta-cholestane-3alpha,7alpha,12alpha,24s,25-pentol [cytosol] ⇌ HCO3- [cytosol] + 5beta-cholestane-3alpha,7alpha,12alpha,24s,25-pentol [extracellular] | several | - | - | 9334206
MAR06096 | HCO3- [cytosol] + thyroxine [extracellular] → HCO3- [extracellular] + thyroxine [cytosol] | several | - | V3C99_001827 | -
MAR06055 | thyroxine [cytosol] ⇌ thyroxine [extracellular] | several | - | V3C99_001827 | 12883891, 12856180, 11023036, 1554704, 18021224, 4553030, 793184, 8725559, 8781017, 12739169
MAR06098 | HCO3- [cytosol] + triiodothyronine [extracellular] → HCO3- [extracellular] + triiodothyronine [cytosol] | several | - | V3C99_001827 | -
MAR06797 | triiodothyronine [cytosol] ⇌ triiodothyronine [endoplasmic reticulum] | several | - | - | -
MAR06101 | HCO3- [cytosol] + prostaglandin E2 [extracellular] → HCO3- [extracellular] + prostaglandin E2 [cytosol] | several | - | V3C99_001827 | -
Transport of Prostaglandin E2, Endoplasmatic Reticulum | prostaglandin E2 [endoplasmic reticulum] ⇌ prostaglandin E2 [cytosol] | several | 6.2.1.2 | - | -
Transport of Prostaglandin E2, Mitochondrial | prostaglandin E2 [mitochondria] ⇌ prostaglandin E2 [cytosol] | several | - | - | -
MAR06129 | estrone 3-sulfate [extracellular] + HCO3- [cytosol] → estrone 3-sulfate [cytosol] + HCO3- [extracellular] | several | - | V3C99_001827 | -
MAR07944 | estrone 3-sulfate [cytosol] ⇌ estrone 3-sulfate [endoplasmic reticulum] | several | - | - | -
MAR06525 | chloride [extracellular] + HCO3- [cytosol] → chloride [cytosol] + HCO3- [extracellular] | several | - | V3C99_004142 or V3C99_004763 | -
MAR06532 | 2 chloride [extracellular] + HCO3- [cytosol] → 2 chloride [cytosol] + HCO3- [extracellular] | several | - | V3C99_004142 or V3C99_004763 | -
MAR06534 | chloride [extracellular] + 2 HCO3- [cytosol] → chloride [cytosol] + 2 HCO3- [extracellular] | several | - | V3C99_004142 | -
MAR07651 | estradiol-17beta 3-glucuronide [extracellular] + HCO3- [cytosol] → estradiol-17beta 3-glucuronide [cytosol] + HCO3- [extracellular] | several | - | V3C99_001827 | -
MAR07649 | estradiol-17beta 3-glucuronide [cytosol] ⇌ estradiol-17beta 3-glucuronide [endoplasmic reticulum] | several | - | V3C99_001827 | -
MAR07902 | 2 HCO3- [cytosol] + oxalate [extracellular] → 2 HCO3- [extracellular] + oxalate [cytosol] | several | - | V3C99_004142 | -
MAR06531 | 2 chloride [extracellular] + oxalate [cytosol] → 2 chloride [cytosol] + oxalate [extracellular] | several | - | V3C99_004142 | -
MAR08736 | oxalate [cytosol] + 2 sulfate [extracellular] → oxalate [extracellular] + 2 sulfate [cytosol] | several | - | V3C99_004142 | -
MAR01913 | 2 ATP [cytosol] + 2 H2O [cytosol] + sulfate [cytosol] → 2 ADP [cytosol] + 2 H+ [cytosol] + 2 Pi [cytosol] + sulfate [extracellular] | several | - | - | 15297262
MAR07699 | 2 Na+ [extracellular] + sulfate [extracellular] → 2 Na+ [cytosol] + sulfate [cytosol] | several | - | V3C99_002695 | -
MAR06530 | chloride [extracellular] + 2 sulfate [cytosol] → chloride [cytosol] + 2 sulfate [extracellular] | several | - | V3C99_004142 | -
MAR07700 | 3 Na+ [extracellular] + sulfate [extracellular] → 3 Na+ [cytosol] + sulfate [cytosol] | several | - | V3C99_002695 | -
MAR04863 | succinate [cytosol] + sulfate [mitochondria] ⇌ succinate [mitochondria] + sulfate [cytosol] | several | - | V3C99_001395 | 14598172, 10585886, 4424886, 4441366, 5099217, 8329439
MAR04851 | AKG [cytosol] + succinate [mitochondria] ⇌ AKG [mitochondria] + succinate [cytosol] | several | - | V3C99_001395 | 14598172, 17173541, 18406340, 10585886, 4424886, 4441366, 5099217, 8329439
MAR08022 | AKG [cytosol] + L-2-aminoadipate [mitochondria] ⇌ AKG [mitochondria] + L-2-aminoadipate [cytosol] | several | - | V3C99_017279 | -
MAR04237 | 2-oxoadipate [cytosol] + AKG [mitochondria] ⇌ 2-oxoadipate [mitochondria] + AKG [cytosol] | several | - | V3C99_017279 | 14598172
MAR04852 | AKG [cytosol] + malate [mitochondria] ⇌ AKG [mitochondria] + malate [cytosol] | several | - | V3C99_012386 | 14598172, 17173541, 18406340, 10585886, 4424886, 4441366, 5099217, 8329439
MAR06286 | AKG [mitochondria] + citrate [cytosol] + H+ [cytosol] → AKG [cytosol] + citrate [mitochondria] + H+ [mitochondria] | several | - | V3C99_000116 | 14598172
MAR06330 | AKG [cytosol] + Pi [mitochondria] → AKG [mitochondria] + Pi [cytosol] | several | - | V3C99_001395 | 14598172, 10585886, 4424886, 4441366, 5099217, 8329439
MAR06289 | AKG [mitochondria] + H+ [cytosol] + isocitrate [cytosol] → AKG [cytosol] + H+ [mitochondria] + isocitrate [mitochondria] | several | - | V3C99_000116 | 14598172
MAR07797 | AKG [cytosol] ⇌ AKG [peroxisome] | several | - | - | -
Mitochondrial Carrier (Mc) Tcdb:2.A.29.7.2 | AKG [cytosol] + isocitrate [mitochondria] ⇌ AKG [mitochondria] + isocitrate [cytosol] | several | - | V3C99_000116 | 14598172, 16919238, 17173541, 18406340, 8132483
MAR06293 | AKG [mitochondria] + cis-aconitate [cytosol] + H+ [cytosol] → AKG [cytosol] + cis-aconitate [mitochondria] + H+ [mitochondria] | several | - | V3C99_000116 | 14598172
Mitochondrial Carrier (Mc) Tcdb:2.A.29.7.2 | AKG [cytosol] + citrate [mitochondria] ⇌ AKG [mitochondria] + citrate [cytosol] | several | - | V3C99_000116 | 14598172, 16919238, 17173541, 18406340, 8132483
Mitochondrial Carrier (Mc) Tcdb:2.A.29.7.2 | AKG [cytosol] + cis-aconitate [mitochondria] ⇌ AKG [mitochondria] + cis-aconitate [cytosol] | several | - | V3C99_000116 | 14598172, 16919238, 17173541, 18406340, 8132483
MAR06276 | cis-aconitate [cytosol] + citrate [mitochondria] ⇌ cis-aconitate [mitochondria] + citrate [cytosol] | several | - | V3C99_000116 | 14598172
MAR06277 | cis-aconitate [cytosol] + isocitrate [mitochondria] ⇌ cis-aconitate [mitochondria] + isocitrate [cytosol] | several | - | V3C99_000116 | 14598172
MAR06298 | cis-aconitate [mitochondria] + PEP [cytosol] ⇌ cis-aconitate [cytosol] + PEP [mitochondria] | several | - | V3C99_000116 | 14598172
MAR06294 | cis-aconitate [cytosol] + H+ [cytosol] + succinate [mitochondria] → cis-aconitate [mitochondria] + H+ [mitochondria] + succinate [cytosol] | several | - | V3C99_000116 | 14598172
Mitochondrial Carrier (Mc) Tcdb:2.A.29.7.2 | cis-aconitate [mitochondria] + succinate [cytosol] ⇌ cis-aconitate [cytosol] + succinate [mitochondria] | several | - | V3C99_000116 | 14598172, 16919238, 17173541, 18406340, 8132483
MAR06295 | cis-aconitate [cytosol] + H+ [cytosol] + malate [mitochondria] → cis-aconitate [mitochondria] + H+ [mitochondria] + malate [cytosol] | several | - | V3C99_000116 | 14598172
Mitochondrial Carrier (Mc) Tcdb:2.A.29.7.2 | cis-aconitate [mitochondria] + malate [cytosol] ⇌ cis-aconitate [cytosol] + malate [mitochondria] | several | - | V3C99_000116 | 14598172, 16919238, 17173541, 18406340, 8132483
MAR06296 | cis-aconitate [cytosol] + H+ [cytosol] + oxalate [mitochondria] → cis-aconitate [mitochondria] + H+ [mitochondria] + oxalate [cytosol] | several | - | V3C99_000116 | 14598172
Mitochondrial Carrier (Mc) Tcdb:2.A.29.7.2 | cis-aconitate [mitochondria] + oxalate [cytosol] ⇌ cis-aconitate [cytosol] + oxalate [mitochondria] | several | - | V3C99_000116 | 14598172, 16919238, 17173541, 18406340, 8132483
Transport of Cis-Aconitate, Extracellular | cis-aconitate [cytosol] + 3 Na+ [cytosol] ⇌ 3 Na+ [extracellular] + cis-aconitate [extracellular] | several | - | - | -
MAR06288 | citrate [cytosol] + H+ [cytosol] + oxalate [mitochondria] → citrate [mitochondria] + H+ [mitochondria] + oxalate [cytosol] | several | - | V3C99_000116 | 14598172
MAR04964 | citrate [mitochondria] + H+ [mitochondria] + malate [cytosol] → citrate [cytosol] + H+ [cytosol] + malate [mitochondria] | several | - | V3C99_000116 | 14598172, 18406340, 8132483, 16919238, 17173541
MAR04971 | citrate [mitochondria] + PEP [cytosol] ⇌ citrate [cytosol] + PEP [mitochondria] | several | - | V3C99_000116 | 14598172
MAR04972 | citrate [cytosol] + isocitrate [mitochondria] ⇌ citrate [mitochondria] + isocitrate [cytosol] | several | - | V3C99_000116 | 14598172
MAR04957 | citrate [mitochondria] → citrate [cytosol] | several | - | - | -
MAR06287 | citrate [cytosol] + H+ [cytosol] + succinate [mitochondria] → citrate [mitochondria] + H+ [mitochondria] + succinate [cytosol] | several | - | V3C99_000116 | 14598172
Citrate Transport, Mitochondrial | citrate [cytosol] + malate [mitochondria] ⇌ citrate [mitochondria] + malate [cytosol] | several | 4.2.1.56 | V3C99_000116 | 14598172
Mitochondrial Carrier (Mc) Tcdb:2.A.29.7.2 | citrate [cytosol] + succinate [mitochondria] ⇌ citrate [mitochondria] + succinate [cytosol] | several | - | V3C99_000116 | 14598172, 16919238, 17173541, 18406340, 8132483
Mitochondrial Carrier (Mc) Tcdb:2.A.29.7.2 | citrate [mitochondria] + oxalate [cytosol] ⇌ citrate [cytosol] + oxalate [mitochondria] | several | - | V3C99_000116 | 14598172, 16919238, 17173541, 18406340, 8132483
MAR06292 | H+ [cytosol] + isocitrate [cytosol] + oxalate [mitochondria] → H+ [mitochondria] + isocitrate [mitochondria] + oxalate [cytosol] | several | - | V3C99_000116 | 14598172
MAR06297 | isocitrate [mitochondria] + PEP [cytosol] ⇌ isocitrate [cytosol] + PEP [mitochondria] | several | - | V3C99_000116 | 14598172
MAR06290 | H+ [cytosol] + isocitrate [cytosol] + succinate [mitochondria] → H+ [mitochondria] + isocitrate [mitochondria] + succinate [cytosol] | several | - | V3C99_000116 | 14598172
Mitochondrial Carrier (Mc) Tcdb:2.A.29.7.2 | isocitrate [mitochondria] + malate [cytosol] ⇌ isocitrate [cytosol] + malate [mitochondria] | several | - | V3C99_000116 | 14598172, 16919238, 17173541, 18406340, 8132483
MAR06291 | H+ [cytosol] + isocitrate [cytosol] + malate [mitochondria] → H+ [mitochondria] + isocitrate [mitochondria] + malate [cytosol] | several | - | V3C99_000116 | 14598172
Mitochondrial Carrier (Mc) Tcdb:2.A.29.7.2 | isocitrate [mitochondria] + succinate [cytosol] ⇌ isocitrate [cytosol] + succinate [mitochondria] | several | - | V3C99_000116 | 14598172, 16919238, 17173541, 18406340, 8132483
MAR06986 | isocitrate [cytosol] ⇌ isocitrate [peroxisome] | several | - | - | -
Mitochondrial Carrier (Mc) Tcdb:2.A.29.7.2 | isocitrate [mitochondria] + oxalate [cytosol] ⇌ isocitrate [cytosol] + oxalate [mitochondria] | several | - | V3C99_000116 | 14598172, 16919238, 17173541, 18406340, 8132483
Transport of Isocitrate | isocitrate [extracellular] ⇌ isocitrate [cytosol] | several | - | - | -
MAR04854 | fumarate [cytosol] + succinate [mitochondria] ⇌ fumarate [mitochondria] + succinate [cytosol] | several | - | V3C99_001395 | 14598172, 17173541, 18406340, 10585886, 4424886, 4441366, 5099217, 8329439
MAR04855 | fumarate [cytosol] + malate [mitochondria] ⇌ fumarate [mitochondria] + malate [cytosol] | several | - | V3C99_012386 | 14598172, 17173541, 18406340, 10585886, 4424886, 4441366, 5099217, 8329439
MAR06521 | fumarate [cytosol] + thiosulfate [mitochondria] ⇌ fumarate [mitochondria] + thiosulfate [cytosol] | several | - | V3C99_001395 | -
MAR08741 | fumarate [cytosol] + sulfite [mitochondria] ⇌ fumarate [mitochondria] + sulfite [cytosol] | several | - | V3C99_001395 | -
MAR08742 | fumarate [cytosol] + sulfate [mitochondria] ⇌ fumarate [mitochondria] + sulfate [cytosol] | several | - | V3C99_001395 | -
MAR04867 | malate [cytosol] + sulfate [mitochondria] ⇌ malate [mitochondria] + sulfate [cytosol] | several | - | V3C99_001395 | 14598172, 10585886, 4424886, 4441366, 5099217, 8329439
MAR03949 | malate [mitochondria] + OAA [cytosol] → malate [cytosol] + OAA [mitochondria] | several | - | - | -
MAR04865 | malate [cytosol] + Pi [mitochondria] → malate [mitochondria] + Pi [cytosol] | several | - | V3C99_001395 | 14598172, 10585886, 4424886, 4441366, 5099217, 8329439
MAR04868 | malate [cytosol] + sulfite [mitochondria] ⇌ malate [mitochondria] + sulfite [cytosol] | several | - | V3C99_001395 | 14598172, 10585886, 4424886, 4441366, 5099217, 8329439
MAR06522 | malate [cytosol] + thiosulfate [mitochondria] ⇌ malate [mitochondria] + thiosulfate [cytosol] | several | - | V3C99_001395 | -
Transport of Methylmalonate, Antiport with Thio-Sulphate | methylmalonate [cytosol] + thiosulfate [extracellular] ⇌ thiosulfate [cytosol] + methylmalonate [extracellular] | several | - | - | 18213522
Transport of Methylmalonate, Antiport with Sulphite | methylmalonate [cytosol] + sulfite [extracellular] ⇌ sulfite [cytosol] + methylmalonate [extracellular] | several | - | - | 18213522
Transport of Methylmalonate, Antiport with Sulphate | methylmalonate [cytosol] + sulfate [extracellular] ⇌ sulfate [cytosol] + methylmalonate [extracellular] | several | - | - | 18213522
Transport of Methylmalonate, Antiport with Phsophate | methylmalonate [cytosol] + Pi [extracellular] ⇌ Pi [cytosol] + methylmalonate [extracellular] | several | - | - | 18213522
MAR04871 | malonate [cytosol] + sulfate [mitochondria] ⇌ malonate [mitochondria] + sulfate [cytosol] | several | - | V3C99_001395 | 14598172, 10585886, 4424886, 4441366, 5099217, 8329439
MAR04872 | malonate [cytosol] + sulfite [mitochondria] ⇌ malonate [mitochondria] + sulfite [cytosol] | several | - | V3C99_001395 | 14598172, 10585886, 4424886, 4441366, 5099217, 8329439
MAR03951 | Na+ [cytosol] + sulfite [cytosol] ⇌ Na+ [extracellular] + sulfite [extracellular] | several | - | - | -
sulfite:ferricytochrome-c oxidoreductase | 2 ferricytochrome C [mitochondria] + H2O [cytosol] + sulfite [cytosol] → 2 ferrocytochrome C [mitochondria] + 2 H+ [cytosol] + sulfate [cytosol] | several | 1.8.2.1 | V3C99_007944 | 17459792
MAR07770 | sulfate [cytosol] ⇌ sulfate [lysosome] | several | - | - | -
MAR09626 | sulfate [endoplasmic reticulum] ⇌ sulfate [cytosol] | several | - | - | -
Active Transport | ATP [cytosol] + H2O [cytosol] + sulfate [cytosol] → ADP [cytosol] + H+ [cytosol] + Pi [cytosol] + sulfate [extracellular] | several | 4.1.3.6 | - | 15297262
MAR09590 | 2 H+ [extracellular] + sulfate [extracellular] → 2 H+ [cytosol] + sulfate [cytosol] | several | - | V3C99_004142 | -
MAR04864 | succinate [cytosol] + sulfite [mitochondria] ⇌ succinate [mitochondria] + sulfite [cytosol] | several | - | V3C99_001395 | 14598172, 10585886, 4424886, 4441366, 5099217, 8329439
Transport Reaction for Malate | malate [peroxisome] ⇌ malate [cytosol] | several | - | - | 17173541
Transport of L-Malate | malate [extracellular] ⇌ malate [cytosol] | several | - | - | -
MAR04862 | Pi [mitochondria] + succinate [cytosol] → Pi [cytosol] + succinate [mitochondria] | several | - | V3C99_001395 | 14598172, 10585886, 4424886, 4441366, 5099217, 8329439
MAR06987 | succinate [cytosol] ⇌ succinate [peroxisome] | several | - | - | -
MAR06331 | oxalate [cytosol] + Pi [mitochondria] → oxalate [mitochondria] + Pi [cytosol] | several | - | V3C99_001395 | 14598172, 10585886, 4424886, 4441366, 5099217, 8329439
Transport of 2-Oxoadipate by Alpha-Ketoglutarate Antiport | 2-oxoadipate [cytosol] + AKG [extracellular] ⇌ AKG [cytosol] + 2-oxoadipate [extracellular] | several | 3.1.1.4 | - | -
MAR04738 | 2-aminoadipate 6-semialdehyde [cytosol] + L-2-aminoadipate [mitochondria] ⇌ 2-aminoadipate 6-semialdehyde [mitochondria] + L-2-aminoadipate [cytosol] | several | - | - | -
Transport of L-2-Aminoadipate | L-2-aminoadipate [extracellular] ⇌ L-2-aminoadipate [cytosol] | several | - | - | -
MAR08076 | 2 HCO3- [cytosol] + Na+ [cytosol] → 2 HCO3- [extracellular] + Na+ [extracellular] | several | - | V3C99_004763 | -
MAR08077 | 3 HCO3- [cytosol] + Na+ [cytosol] → 3 HCO3- [extracellular] + Na+ [extracellular] | several | - | V3C99_004763 | -
MAR08937 | HCO3- [cytosol] + prostaglandin I2 [extracellular] → HCO3- [extracellular] + prostaglandin I2 [cytosol] | several | - | - | -
MAR01309 | prostaglandin I2 [cytosol] ⇌ prostaglandin I2 [endoplasmic reticulum] | several | - | - | -
Formation of Prostaglandin I2 | prostaglandin I2 ⇌ 15-Keto-Prostaglandin F2A | cytosol | - | - | 21962087
Transport of 15-Keto-Prostaglandin F2A, Lactate Antiport | L-lactate [extracellular] + 15-Keto-Prostaglandin F2A [cytosol] ⇌ L-lactate [cytosol] + 15-Keto-Prostaglandin F2A [extracellular] | several | 3.1.1.4 | - | 11997326
Transport of L-Lactate via Diffusion, Mitochondrial | L-lactate [cytosol] → L-lactate [mitochondria] | several | 2.3.1.21 | V3C99_015059 | 12096044, 16126913, 9733774
Transport of Prostaglandin A2, Lactate Antiport | L-lactate [extracellular] + prostaglandin A2 [cytosol] ⇌ L-lactate [cytosol] + prostaglandin A2 [extracellular] | several | - | - | 11997326
Transport of Prostaglandin J2, Lactate Antiport | L-lactate [extracellular] + prostaglandin J2 [cytosol] ⇌ L-lactate [cytosol] + prostaglandin J2 [extracellular] | several | - | - | 11997326
Transport of Prostaglandin E3, Lactate Antiport | L-lactate [extracellular] + prostaglandin E3 [cytosol] ⇌ L-lactate [cytosol] + prostaglandin E3 [extracellular] | several | - | - | 11997326
Transport of 6-Oxo-Prostaglandin F1Alpha, Lactate Antiport | 6-oxo-prostaglandin F1alpha [cytosol] + L-lactate [extracellular] ⇌ L-lactate [cytosol] + 6-oxo-prostaglandin F1alpha [extracellular] | several | - | - | 11997326
Transport of 15-Deoxy-Pgd2, Antiport with Lactate | 15-deoxy-PGD2 [cytosol] + L-lactate [extracellular] ⇌ L-lactate [cytosol] + 15-deoxy-PGD2 [extracellular] | several | - | - | 11997326
MAR06269 | prostaglandin E3 [cytosol] ⇌ prostaglandin E3 [extracellular] | several | - | - | 12883891, 12856180, 11023036, 1554704, 18021224, 4553030, 793184, 8725559, 8781017, 12739169
Transport of Prostaglandin J2, Diffusion | prostaglandin J2 [cytosol] ⇌ prostaglandin J2 [extracellular] | several | - | - | -
MAR06260 | prostaglandin A2 [cytosol] ⇌ prostaglandin A2 [extracellular] | several | - | - | 12883891, 12856180, 11023036, 1554704, 18021224, 4553030, 793184, 8725559, 8781017, 12739169
Free Diffusion | HCO3- [cytosol] ⇌ HCO3- [mitochondria] | several | - | - | 911815
MAR06527 | chloride [extracellular] + NH4+ [extracellular] → chloride [cytosol] + NH4+ [cytosol] | several | - | V3C99_009272 | -
MAR06529 | chloride [extracellular] + 2 formate [cytosol] → chloride [cytosol] + 2 formate [extracellular] | several | - | V3C99_004142 | -
MAR06533 | 2 chloride [extracellular] + hydroxide [cytosol] → 2 chloride [cytosol] + hydroxide [extracellular] | several | - | V3C99_004142 | -
MAR08670 | 2 chloride [extracellular] + formate [cytosol] → 2 chloride [cytosol] + formate [extracellular] | several | - | V3C99_004142 | -
MAR08671 | chloride [extracellular] + 2 iodide [cytosol] → chloride [cytosol] + 2 iodide [extracellular] | several | - | V3C99_004142 | -
MAR09601 | beta-alanine [extracellular] + chloride [extracellular] + 2 Na+ [extracellular] → beta-alanine [cytosol] + chloride [cytosol] + 2 Na+ [cytosol] | several | - | V3C99_007281 | -
MAR04953 | beta-alanine [cytosol] ⇌ beta-alanine [mitochondria] | several | - | - | 10721894, 11787643, 12269802, 12504794, 16955229, 17401668, 18599538, 3132542, 487087, 551321, 6418146, 7731061, 8010975, 8382624, 8654117, 8899554, 911815, 917262
MAR09602 | beta-alanine [extracellular] + 2 chloride [extracellular] + 3 Na+ [extracellular] → beta-alanine [cytosol] + 2 chloride [cytosol] + 3 Na+ [cytosol] | several | - | V3C99_010590 | -
MAR09603 | betaine [extracellular] + 2 chloride [extracellular] + 3 Na+ [extracellular] → betaine [cytosol] + 2 chloride [cytosol] + 3 Na+ [cytosol] | several | - | V3C99_010590 | -
MAR09604 | 4-aminobutyrate [extracellular] + 2 chloride [extracellular] + 3 Na+ [extracellular] → 4-aminobutyrate [cytosol] + 2 chloride [cytosol] + 3 Na+ [cytosol] | several | - | V3C99_010590 | -
MAR09613 | 4-aminobutyrate [extracellular] + chloride [extracellular] + 2 Na+ [extracellular] → 4-aminobutyrate [cytosol] + chloride [cytosol] + 2 Na+ [cytosol] | several | - | V3C99_006008 or V3C99_007281 | -
MAR09620 | chloride [extracellular] + choline [extracellular] + Na+ [extracellular] → chloride [cytosol] + choline [cytosol] + Na+ [cytosol] | several | - | V3C99_008513 | -
MAR04954 | choline [cytosol] ⇌ choline [extracellular] | several | - | V3C99_019111 | 16636297, 18632827, 8707261
MAR07734 | choline [extracellular] + Na+ [extracellular] → choline [cytosol] + Na+ [cytosol] | several | - | V3C99_008513 | -
MAR08657 | choline [cytosol] ⇌ choline [mitochondria] | several | - | - | -
MAR08361 | choline [cytosol] ⇌ choline [nucleus] | several | - | - | -
MAR08524 | choline [cytosol] ⇌ choline [Golgi apparatus] | several | - | - | -
MAR08526 | choline [cytosol] ⇌ choline [endoplasmic reticulum] | several | - | - | -
Chloride Transport via Hydroxide Antiport (2:1) | 2 chloride [extracellular] + H2O [cytosol] → 2 chloride [cytosol] + H2O [extracellular] | several | 2.7.3.2 | V3C99_004142 | 12759755
Neurotransmitter:Sodium Symporter (Nss) Tcdb:2.A.22.3.3 | chloride [extracellular] + Na+ [extracellular] + taurine [extracellular] → chloride [cytosol] + Na+ [cytosol] + taurine [cytosol] | several | 2.3.1.86 | V3C99_007281 | 12719981
MAR04986 | taurine [cytosol] ⇌ taurine [peroxisome] | several | - | V3C99_007281 | -
MAR05452 | Na+ [cytosol] + taurine [cytosol] ⇌ Na+ [peroxisome] + taurine [peroxisome] | several | - | V3C99_007281 | -
Secretion of Taurine | taurine [cytosol] → taurine [extracellular] | several | - | - | 14992263
MAR05451 | 2 Na+ [extracellular] + taurine [extracellular] → 2 Na+ [cytosol] + taurine [cytosol] | several | - | V3C99_007281 | -